Pathway: Folate transport and metabolism - Erwinia sorbitola
KEGG pathway erwi04981
Organism: Erwinia sorbitola (Prokaryotes > Bacteria > Enterobacteria > Erwinia)
Genes are placed on KEGG's reference pathway by orthology. The organism may not use every step.
Class: Organismal Systems > Digestive system

[Genes]
- GN242_03760: 5-formyltetrahydrofolate cyclo-ligase [K01934; EC 6.3.3.2]
- folA (GN242_17790): type 3 dihydrofolate reductase [K00287; EC 1.5.1.3]
- GN242_05145: aminotransferase class I/II-fold pyridoxal phosphate-dependent enzyme [K00600; EC 2.1.2.1]
- thyA (GN242_04030): thymidylate synthase [K00560; EC 2.1.1.45]
- metH (GN242_19615): methionine synthase [K00548; EC 2.1.1.13]
